Glycerophospholipid metabolism in Parahaemophilus pittmaniae

Class: Membrane lipid metabolism. Proteins placed by automatic annotation (unreviewed entries).

Member: glycerol-3-phosphate dehydrogenase [NAD(P)(+)] (EC 1.1.1.94); glycerol-3-phosphate dehydrogenase (NAD(+)) (EC 1.1.1.8). Genes: gpsA (NCTC13335_00611, A0A377IWX0)
  sn-glycerol 3-phosphate + NAD(+) = dihydroxyacetone phosphate + NADH + H(+) [RHEA:11092]
  sn-glycerol 3-phosphate + NADP(+) = dihydroxyacetone phosphate + NADPH + H(+) [RHEA:11096]
